N(7)-methylguanine-tRNA biosynthesis in Novosphingobium pentaromativorans US6-1

Class: tRNA modification. Proteins placed by automatic annotation (unreviewed entries).

Member: tRNA (guanine(46)-N(7))-methyltransferase (EC 2.1.1.33). Genes: trmB (NSU_1803, G6EBT2)
  guanosine(46) in tRNA + S-adenosyl-L-methionine = N(7)-methylguanosine(46) in tRNA + S-adenosyl-L-homocysteine [RHEA:42708]
